L-methionine biosynthesis via salvage pathway in Momordica charantia

Class: Amino-acid biosynthesis. Proteins placed by automatic annotation (unreviewed entries).

Sub-pathway: L-methionine from S-methyl-5-thio-alpha-D-ribose 1-phosphate
Step 1 of 6: S-methyl-5-thioribose-1-phosphate isomerase (EC 5.3.1.23). Genes: LOC111016489 (A0A6J1D2V9)
  5-(methylsulfanyl)-alpha-D-ribose 1-phosphate = 5-(methylsulfanyl)-D-ribulose 1-phosphate [RHEA:19989]
Step 3 of 6: acireductone synthase (EC 3.1.3.77); methylthioribulose 1-phosphate dehydratase (EC 4.2.1.109). Genes: LOC111010423 (A0A6J1CCY8)
  5-methylsulfanyl-2,3-dioxopentyl phosphate + H2O = 1,2-dihydroxy-5-(methylsulfanyl)pent-1-en-3-one + phosphate [RHEA:21700]
  5-(methylsulfanyl)-D-ribulose 1-phosphate = 5-methylsulfanyl-2,3-dioxopentyl phosphate + H2O [RHEA:15549]
Step 5 of 6: acireductone dioxygenase (Ni(2+)-requiring) (EC 1.13.11.53); acireductone dioxygenase (Fe(2+)-requiring) (EC 1.13.11.54). Genes: LOC111009656 (A0A6J1CAA4), LOC111009441 (A0A6J1CCF5)
  1,2-dihydroxy-5-(methylsulfanyl)pent-1-en-3-one + O2 = 3-(methylsulfanyl)propanoate + CO + formate + 2 H(+) [RHEA:14161]
  1,2-dihydroxy-5-(methylsulfanyl)pent-1-en-3-one + O2 = 4-methylsulfanyl-2-oxobutanoate + formate + 2 H(+) [RHEA:24504]
